TCA cycle in Phascolarctobacterium faecium JCM 30894

Genome GCF_003945365.1 (Negativicutes); 4 of 16 orthologous groups present.

- LeuB, Isocitrate dehydrogenase (COG0473; EC 1.1.1.42): PFJ30894_RS04840 (WP_125669180.1, 356 aa)
  D-threo-isocitrate + NADP(+) = 2-oxoglutarate + CO2 + NADPH
- TtdA, Fumarate hydratase class I, N-terminal domain (COG1951; EC 4.2.1.2): PFJ30894_RS11015 (WP_125669841.1, 281 aa)
  (S)-malate = fumarate + H2O
- FumA, Fumarate hydratase class I, C-terminal domain (COG1838; EC 4.2.1.2): PFJ30894_RS11010 (WP_021717051.1, 187 aa)
  (S)-malate = fumarate + H2O
- Mdh, Malate dehydrogenase (COG0039; EC 1.1.1.37): PFJ30894_RS10925 (WP_046431434.1, 319 aa)
  (S)-malate + NAD(+) = oxaloacetate + NADH + H(+)
Not found in this genome: GltA (COG0372), AcnA (COG1048), AcnB (COG1049), Icd (COG0538), IcdM (COG2838), SucA (COG0567), SucD (COG0074), SucC (COG0045), SdhA (COG1053), SdhB/FrdB (COG0479), FumC (COG0114), AllD (COG2055)
